A KEGG organism pathway
Organism: Bacillus tequilensis (Prokaryotes > Bacteria > Bacilli > Bacillus)
Projected from a reference pathway through KEGG orthologs, so not all of it need apply to this organism.

Reaction sequence 1:
1. Chorismate <=> Isochorismate (R01717, EC 5.4.4.2). Catalysed by isochorismate synthase: dhbC (G4P54_16310); menaquinone-specific isochorismate synthase: G4P54_15610.
2. Isochorismate => 2-Succinyl-5-enolpyruvyl-6-hydroxy-3-cyclohexene-1-carboxylate. Isochorismate + 2-Oxoglutarate <=> 2-Succinyl-5-enolpyruvyl-6-hydroxy-3-cyclohexene-1-carboxylate + CO2 (R08165, EC 2.2.1.9). Catalysed by 2-succinyl-5-enolpyruvyl-6-hydroxy-3-cyclohexene-1-carboxylate synthase: menD (G4P54_15605).
3. 2-Succinyl-5-enolpyruvyl-6-hydroxy-3-cyclohexene-1-carboxylate => (1R,6R)-6-Hydroxy-2-succinylcyclohexa-2,4-diene-1-carboxylate. 2-Succinyl-5-enolpyruvyl-6-hydroxy-3-cyclohexene-1-carboxylate <=> (1R,6R)-6-Hydroxy-2-succinylcyclohexa-2,4-diene-1-carboxylate + Pyruvate (R08166, EC 4.2.99.20). Catalysed by 2-succinyl-6-hydroxy-2,4-cyclohexadiene-1-carboxylate synthase: menH (G4P54_15600).
4. (1R,6R)-6-Hydroxy-2-succinylcyclohexa-2,4-diene-1-carboxylate => 2-Succinylbenzoate. 2-Succinylbenzoate + H2O <=> (1R,6R)-6-Hydroxy-2-succinylcyclohexa-2,4-diene-1-carboxylate (R04031, EC 4.2.1.113). Catalysed by o-succinylbenzoate synthase: menC (G4P54_15585).
5. 2-Succinylbenzoate => 2-Succinylbenzoyl-CoA. ATP + 2-Succinylbenzoate + CoA <=> AMP + Diphosphate + 2-Succinylbenzoyl-CoA (R04030, EC 6.2.1.26). Catalysed by o-succinylbenzoate---CoA ligase: menE (G4P54_15590).
6. 2-Succinylbenzoyl-CoA <=> 1,4-Dihydroxy-2-naphthoyl-CoA. 2-Succinylbenzoyl-CoA <=> 1,4-Dihydroxy-2-naphthoyl-CoA + H2O (R07263, EC 4.1.3.36). Catalysed by naphthoate synthase: menB (G4P54_15595).
7. 1,4-Dihydroxy-2-naphthoyl-CoA => 1,4-Dihydroxy-2-naphthoate. 1,4-Dihydroxy-2-naphthoyl-CoA + H2O <=> 1,4-Dihydroxy-2-naphthoate + CoA (R07262, EC 3.1.2.28). Catalysed by 1,4-dihydroxy-2-naphthoyl-CoA hydrolase: G4P54_16150.
8. 1,4-Dihydroxy-2-naphthoate + all-trans-Polyprenyl diphosphate => Demethylmenaquinol. all-trans-Polyprenyl diphosphate + 1,4-Dihydroxy-2-naphthoate <=> Demethylmenaquinol + Diphosphate + CO2 (R10757, EC 2.5.1.74). Catalysed by 1,4-dihydroxy-2-naphthoate polyprenyltransferase: G4P54_19805.
9. Demethylmenaquinol => Menaquinol. Demethylmenaquinol + S-Adenosyl-L-methionine <=> Menaquinol + S-Adenosyl-L-homocysteine (R09736, EC 2.1.1.163). Catalysed by demethylmenaquinone methyltransferase / 2-methoxy-6-polyprenyl-1,4-benzoquinol methylase: menG (G4P54_11915).

Further reactions:
2-Methoxy-6-all-trans-polyprenyl-1,4-benzoquinol => 5-Methoxy-2-methyl-3-(all-trans-polyprenyl)benzene-1,4-diol. S-Adenosyl-L-methionine + 2-Methoxy-6-all-trans-polyprenyl-1,4-benzoquinol <=> S-Adenosyl-L-homocysteine + 5-Methoxy-2-methyl-3-(all-trans-polyprenyl)benzene-1,4-diol (R09737, EC 2.1.1.201). Catalysed by demethylmenaquinone methyltransferase / 2-methoxy-6-polyprenyl-1,4-benzoquinol methylase: menG.
4-Hydroxy-3-polyprenylbenzoate => 2-Polyprenylphenol. 2-Polyprenylphenol + CO2 <=> 4-Hydroxy-3-polyprenylbenzoate (R04985, EC 4.1.1.98). Catalysed by flavin prenyltransferase: G4P54_02015.
Phylloquinone => Phylloquinol. Phylloquinone + NADH + H+ <=> Phylloquinol + NAD+ (R03816, EC 1.6.5.2). Catalysed by NAD(P)H dehydrogenase (quinone): G4P54_04810.
Menaquinone => Menaquinol. Menaquinone + H+ + NADH <=> Menaquinol + NAD+ (R02964, EC 1.6.5.2). Catalysed by NAD(P)H dehydrogenase (quinone): G4P54_04810.
2-Polyprenyl-6-methoxy-1,4-benzoquinone + S-Adenosyl-L-methionine <=> 2-Polyprenyl-3-methyl-6-methoxy-1,4-benzoquinone + S-Adenosyl-L-homocysteine (R08774). Catalysed by demethylmenaquinone methyltransferase / 2-methoxy-6-polyprenyl-1,4-benzoquinol methylase: menG.

Compounds on the reference map, across all species:
L-Tyrosine; 4-Hydroxybenzoate; p-Coumaroyl-CoA; Chorismate; Geranyl diphosphate; Geranylgeranyl diphosphate; Ubiquinol; trans-Cinnamate; Homogentisate; 4-Coumarate; Menaquinone; Isochorismate; 3-(4-Hydroxyphenyl)pyruvate; Phylloquinone; alpha-Tocopherol; gamma-Tocopherol; 2-Succinylbenzoate; 4-Hydroxybenzoyl-CoA; 2-Succinylbenzoyl-CoA; Phylloquinol; 1,4-Dihydroxy-2-naphthoate; (R)-3-(4-Hydroxyphenyl)lactate; 4-(beta-D-Glucosyloxy)benzoate; all-trans-Nonaprenyl diphosphate; Phytyl diphosphate; 2-Polyprenylphenol; (1R,6R)-6-Hydroxy-2-succinylcyclohexa-2,4-diene-1-carboxylate; Menaquinol; all-trans-Polyprenyl diphosphate; 4-Hydroxy-3-polyprenylbenzoate; Vitamin K1 epoxide; Spirodilactone; Geranylhydroquinone; 2-Phytyl-1,4-naphthoquinone; delta-Tocopherol; beta-Tocopherol; alpha-Tocotrienol; beta-Tocotrienol; gamma-Tocotrienol; delta-Tocotrienol; 1,4-Dihydroxy-2-naphthoyl-CoA; 2-Methyl-6-phytylquinol; 2,3-Dimethyl-5-phytylquinol; 2-Succinyl-5-enolpyruvyl-6-hydroxy-3-cyclohexene-1-carboxylate; Plastoquinol-9; Futalosine; Dehypoxanthine futalosine; Cyclic dehypoxanthine futalosine; 1,4-Dihydroxy-6-naphthoate; Shikonin; 2-Polyprenyl-6-hydroxyphenol; 2-Polyprenyl-6-methoxyphenol; 3,4-Dihydroxy-5-polyprenylbenzoate; 3-Methoxy-4-hydroxy-5-polyprenylbenzoate; 2-Methyl-6-solanyl-1,4-benzoquinol; Geranyl-hydroxybenzoate; 3''-Hydroxy-geranylhydroquinone; Deoxyshikonin; Dihydroechinofuran; Dihydroshikonofuran; Demethylmenaquinol; 2-Methoxy-6-all-trans-polyprenyl-1,4-benzoquinol; 5-Methoxy-2-methyl-3-(all-trans-polyprenyl)benzene-1,4-diol; 2,3-Epoxymenaquinone; 6-Geranylgeranyl-2-methylbenzene-1,4-diol; 6-Geranylgeranyl-2,3-dimethylbenzene-1,4-diol; 3-[(1-Carboxyvinyl)oxy]benzoate; 6-Amino-6-deoxyfutalosine; Demethylphylloquinol; 3-Demethylubiquinol; 2-Carboxy-1,4-naphthoquinone

This pathway is Ubiquinone and other terpenoid-quinone biosynthesis - Bacillus tequilensis.
KEGG pathway bteq00130
Class: Metabolism > Metabolism of cofactors and vitamins

Ubiquinone (UQ), also called coenzyme Q, and plastoquinone (PQ) are electron carriers in oxidative phosphorylation and photosynthesis, respectively. The quinoid nucleus of ubiquinone is derived from the shikimate pathway; 4-hydroxybenzoate is directly formed from chorismate in bacteria, while it can be formed from either chorismate or tyrosine in yeast. The following biosynthesis of terpenoid moiety involves reactions of prenylation, decarboxylation, and three hydroxylations alternating with three methylations. The order of these reactions are somewhat different between bacteria and yeast. Phylloquinone (vitamin K1), menaquinone (vitamin K2), and tocopherol (vitamin E) are fat-soluble vitamins. Phylloquinone is a compound present in all photosynthetic plants serving as a cofactor for photosystem I-mediated electron transport. Menaquinone is an obligatory component of the electron-transfer pathway in bacteria.

Modules complete in this genome:
Menaquinone biosynthesis, chorismate (+ polyprenyl-PP) => menaquinol (M00116)

Related pathways:
Oxidative phosphorylation; Phenylalanine, tyrosine and tryptophan biosynthesis; Terpenoid backbone biosynthesis
